Tetrahydrofolylpolyglutamate biosynthesis in Trachymyrmex septentrionalis

Class: Cofactor biosynthesis. Proteins placed by automatic annotation (unreviewed entries).

Member: tetrahydrofolate synthase (EC 6.3.2.17). Genes: ALC56_10418 (A0A195F453)
  (6S)-5,6,7,8-tetrahydrofolyl-(gamma-L-Glu)(n) + L-glutamate + ATP = (6S)-5,6,7,8-tetrahydrofolyl-(gamma-L-Glu)(n+1) + ADP + phosphate + H(+) [RHEA:10580]
